UDP-alpha-D-glucuronate biosynthesis in Brevundimonas vancanneytii

Class: Nucleotide-sugar biosynthesis. Proteins placed by automatic annotation (unreviewed entries).

Sub-pathway: UDP-alpha-D-glucuronate from UDP-alpha-D-glucose
Step 1 of 1: UDP-glucose 6-dehydrogenase (EC 1.1.1.22). Genes: tuaD (NCTC9239_02795, A0A4P1KDQ9)
  UDP-alpha-D-glucose + 2 NAD(+) + H2O = UDP-alpha-D-glucuronate + 2 NADH + 3 H(+) [RHEA:23596]
